One subsystem of EMBL GEMs Altererythrobacter dongtanensis KCTC 22672, a genome-scale metabolic model of Altererythrobacter dongtanensis KCTC 22672: 12 reactions and 10 genes.
The model file names no subsystems; reactions are grouped by the subsystem or pathway that their identifiers have in BiGG, VMH, KEGG or MetaCyc, so a group may be only a fragment of its pathway.

1. Sedoheptulose 1,7-bisphosphate D-glyceraldehyde-3-phosphate-lyase, EC 4.1.2.13
   Sedoheptulose 1,7-bisphosphate <-> Dihydroxyacetone phosphate + D-Erythrose 4-phosphate  (cytosol)
   Genes: WP_067679404.1

2. Transaldolase, EC 2.2.1.2
   Glyceraldehyde 3-phosphate + Sedoheptulose 7-phosphate <-> D-Erythrose 4-phosphate + D-Fructose 6-phosphate  (cytosol)
   Genes: WP_067678794.1

3. Transketolase, EC 2.2.1.1
   D-Erythrose 4-phosphate + D-Xylulose 5-phosphate <-> D-Fructose 6-phosphate + Glyceraldehyde 3-phosphate  (cytosol)
   Genes: WP_067679392.1

4. Transketolase, EC 2.2.1.1
   Alpha-D-Ribose 5-phosphate + D-Xylulose 5-phosphate <-> Glyceraldehyde 3-phosphate + Sedoheptulose 7-phosphate  (cytosol)
   Genes: WP_067679392.1

5. Glucose 6-phosphate dehydrogenase, EC 1.1.1.49
   D-Glucose 6-phosphate + NADP+ <-> 6-phospho-D-glucono-1,5-lactone + H+ + NADPH  (cytosol)
   Genes: WP_067682079.1

6. 6-phosphogluconolactonase, EC 3.1.1.31
   6-phospho-D-glucono-1,5-lactone + H2O -> 6-Phospho-D-gluconate + H+  (cytosol)
   Genes: WP_067681348.1

7. 6-phosphogluconate dehydratase, EC 4.2.1.12
   6-Phospho-D-gluconate -> 2-Dehydro-3-deoxy-D-gluconate 6-phosphate + H2O  (cytosol)
   Genes: WP_067676972.1

8. 2-dehydro-3-deoxy-phosphogluconate aldolase, EC 4.1.2.55
   2-Dehydro-3-deoxy-D-gluconate 6-phosphate -> Glyceraldehyde 3-phosphate + Pyruvate  (cytosol)
   Genes: WP_067682082.1

9. Glucose 6 phosphate isomerase, EC 5.3.1.9
   D-Glucose 6-phosphate <-> Beta D glucose 6 phosphate  (cytosol)
   Genes: WP_067678998.1

10. Beta-D-Glucose-6-phosphate NADP+ 1-oxoreductase, EC 1.1.1.49
   NADP+ + Beta D glucose 6 phosphate -> 6-phospho-D-glucono-1,5-lactone + H+ + NADPH  (cytosol)
   Genes: WP_067682079.1

11. Ribose-5-phosphate isomerase, EC 5.3.1.6
   Alpha-D-Ribose 5-phosphate <-> D-Ribulose 5-phosphate  (cytosol)
   Genes: WP_067682455.1

12. Ribulose 5-phosphate 3-epimerase, EC 5.1.3.1
   D-Ribulose 5-phosphate <-> D-Xylulose 5-phosphate  (cytosol)
   Genes: WP_067681968.1

Subsystem: Pentose phosphate pathway